Organism: Pseudopedobacter saltans DSM 12145. Proteins placed by automatic annotation (unreviewed entries).

Member: cysteine desulfurase (EC 2.8.1.7). Genes: iscS (Pedsa_1357, F0SEN4)
  (sulfur carrier)-H + L-cysteine = (sulfur carrier)-SH + L-alanine [RHEA:43892]

Pathway: iron-sulfur cluster biosynthesis (cofactor biosynthesis) in Pseudopedobacter saltans DSM 12145.
